Organism: Salvia hispanica

Inferred computationally, by protein orthology, from the curated rice pathway; names of forms and residue numbers follow that pathway's proteins.

Steps (the source gives no order; links and order are inferred where one step's product is used by another):

(1) Sedoheptulose-bisphosphatase
Reaction: H2O + D-sedoheptulose-1,7-bisphosphate => Pi + D-sedoheptulose-7-phosphate
Takes place in: plastid stroma
Catalysed by: g27885, sedoheptulose-bisphosphatase activity (EC 3.1.3.37)
Where:
  D-sedoheptulose-1,7-bisphosphate = sedoheptulose 1,7-bisphosphate(4-)
  D-sedoheptulose-7-phosphate = sedoheptulose 7-phosphate(2-)
Followed by: step 2

(2) Transketolase
Reaction: D-glyceraldehyde-3-phosphate + D-sedoheptulose-7-phosphate => D-ribose-5-phosphate + D-xylulose-5-phosphate
Takes place in: plastid stroma
Catalysed by: Homologues of transketolase (LOC_OS06G04270.1), transketolase activity (EC 2.2.1.1)
Where:
  D-glyceraldehyde-3-phosphate = glyceraldehyde 3-phosphate
  D-ribose-5-phosphate = aldehydo-D-ribose 5-phosphate
  Homologues of transketolase (LOC_OS06G04270.1) = any of g5167, g8738
Followed by: step 12, step 3

(3) Ribose 5-phosphate epimerase
Reaction: D-ribose-5-phosphate => D-ribulose-5-phosphate
Takes place in: plastid stroma
Catalysed by: Ribose-5-phosphate isomerase, ribose-5-phosphate isomerase activity (EC 5.3.1.6)
Where:
  Ribose-5-phosphate isomerase = any of g35923, Homologues of ribose-5-phosphate isomerase A (LOC_OS07G08030.1)
  Homologues of ribose-5-phosphate isomerase A (LOC_OS07G08030.1) = any of g37374, g17289
Followed by: step 4

(4) Phosphoribulokinase
Reaction: D-ribulose-5-phosphate + ATP => D-ribulose-1,5-bisphosphate + ADP
Takes place in: plastid stroma
Catalysed by: Homologues of phosphoribulokinase/Uridine kinase family protein (LOC_OS02G47020.1), phosphoribulokinase activity (EC 2.7.1.19)
Where:
  D-ribulose-1,5-bisphosphate = D-ribose 1,5-bisphosphate
  Homologues of phosphoribulokinase/Uridine kinase family protein (LOC_OS02G47020.1) = any of g10619, g17655
Followed by: step 5

(5) Ribulose-bisphosphate carboxylase
Reaction: D-ribulose-1,5-bisphosphate + CO2 + H2O => 3PG + H+
Takes place in: plastid stroma
Catalysed by: Homologues of ribulose bisphosphate carboxylase small chain (LOC_OS12G17600.1), ribulose-bisphosphate carboxylase activity (EC 4.1.1.39)
Where:
  3PG = 3-phosphonato-D-glycerate(3-)
  Homologues of ribulose bisphosphate carboxylase small chain (LOC_OS12G17600.1) = any of g14743, g23643, g23644
Followed by: step 6

(6) 1,3-bisphospho-D-glycerate + ADP <=> 3-phosphoglycerate + ATP
Reaction: 3PG + ATP => ADP + 1,3-Bisphospho-D-glycerate
Takes place in: plastid stroma
Catalysed by: Homologues of phosphoglycerate kinase (LOC_OS02G07260.1), phosphoglycerate kinase activity (EC 2.7.2.3)
Where:
  1,3-Bisphospho-D-glycerate = 3-phosphonato-D-glyceroyl phosphate(4-)
  Homologues of phosphoglycerate kinase (LOC_OS02G07260.1) = any of g34440, g47786
Followed by: step 7

(7) Glyceraldehyde-3-phosphate dehydrogenase (NAD(P)) (phosphorylating)
Reaction: 1,3-Bisphospho-D-glycerate + NAD(P)H => D-glyceraldehyde-3-phosphate + NAD(P)+ + Pi
Takes place in: plastid stroma
Catalysed by: g18948, glyceraldehyde-3-phosphate dehydrogenase (phosphorylating, [NAD(P)+] ) activity (EC 1.2.1.59)
Where:
  NAD(P)H = any of NADH, NADPH
  NAD(P)+ = any of NAD+, NADP+
Follows, from another pathway: 1,3-bisphospho-D-glycerate + ADP <=> 3-phosphoglycerate + ATP [cytosol]
Followed by: step 2, step 8, step 9, step 11

(8) D-glyceraldehyde 3-phosphate <=> dihydroxyacetone phosphate
Reaction: D-glyceraldehyde-3-phosphate => DHAP
Takes place in: plastid stroma
Catalysed by: g43995, triose-phosphate isomerase activity (EC 5.3.1.1)
Where:
  DHAP = glycerone phosphate(2-)
Follows, from another pathway: Fructose 1,6-bisphosphate <=> dihydroxyacetone phosphate + glyceraldehyde 3-phosphate [cytosol]
Followed by: step 9

(9) Fructose 1,6-bisphosphate <=> dihydroxyacetone phosphate + glyceraldehyde 3-phosphate
Reaction: DHAP + D-glyceraldehyde-3-phosphate => D-Fructose 1,6-bisphosphate
Takes place in: plastid stroma
Catalysed by: fructose-bisphospate aldolase, fructose-bisphosphate aldolase activity (EC 4.1.2.13)
Where:
  D-Fructose 1,6-bisphosphate = beta-D-fructofuranose 1,6-bisphosphate(4-)
  fructose-bisphospate aldolase = any of g41597, g17226, Homologues of fructose-bisphospate aldolase (LOC_OS01G67860.1)
  Homologues of fructose-bisphospate aldolase (LOC_OS01G67860.1) = any of g6084, g41111, g15168
Followed by: step 10

(10) Fructose-bisphosphatase
Reaction: D-Fructose 1,6-bisphosphate + H2O => Fru(6)P + Pi
Takes place in: plastid stroma
Catalysed by: fructose-1,6-bisphosphatase, fructose 1,6-bisphosphate 1-phosphatase activity (EC 3.1.3.11)
Where:
  Fru(6)P = D-fructofuranose 6-phosphate(2-)
  fructose-1,6-bisphosphatase = any of g6283, g11927
Follows, from another pathway: Fructose 1,6-bisphosphate <=> dihydroxyacetone phosphate + glyceraldehyde 3-phosphate [cytosol]
Followed by: step 11

(11) Transketolase
Reaction: Fru(6)P + D-glyceraldehyde-3-phosphate => D-xylulose-5-phosphate + D-erythrose-4-phosphate
Takes place in: plastid stroma
Catalysed by: Homologues of transketolase (LOC_OS06G04270.1), transketolase activity (EC 2.2.1.1)
Followed by: step 12

(12) ribulose phosphate 3-epimerase
Reaction: D-xylulose-5-phosphate => D-ribulose-5-phosphate
Takes place in: plastid stroma
Catalysed by: Homologues of ribulose-phosphate 3-epimerase (LOC_OS03G07300.1), D-ribulose-phosphate 3-epimerase activity (EC 5.1.3.1)
Where:
  Homologues of ribulose-phosphate 3-epimerase (LOC_OS03G07300.1) = any of g14825, g23554
Followed by: step 4

Genes (24): g10619, g11927, g14743, g14825, g15168, g17226, g17289, g17655, g18948, g23554, g23643, g23644, g27885, g34440, g35923, g37374, g41111, g41597, g43995, g47786, g5167, g6084, g6283, g8738

Pathway: Calvin cycle
Plant Reactome R-SHI-1119519; GO: reductive pentose-phosphate cycle (GO:0019253)

Part of: Carbohydrate metabolism